# Cytoskeleton organisation > microtubular network > alpha-beta-Tubulin heterodimer > component alpha-Tubulin

Organism: Solanum lycopersicum
Source: MapMan bin assignment (MapMan store resource 539)

Genes assigned to this bin (4):
- LOC101254013 (tubulin alpha-3 chain)
- LOC101244864 (tubulin alpha chain)
- LOC101255154 (tubulin alpha chain-like)
- LOC101248155 (tubulin alpha-3 chain-like)

Identifier: 20.1.1.1
Parent bin: Cytoskeleton organisation > microtubular network > alpha-beta-Tubulin heterodimer
